3-deoxy-D-manno-octulosonate biosynthesis in Pleomorphomonas diazotrophica

Class: Carbohydrate biosynthesis. Proteins placed by automatic annotation (unreviewed entries).

Sub-pathway: 3-deoxy-D-manno-octulosonate from D-ribulose 5-phosphate
Step 2 of 3: 3-deoxy-8-phosphooctulonate synthase (EC 2.5.1.55). Genes: kdsA (CXZ10_13805, A0A1I4SRB1)
  D-arabinose 5-phosphate + phosphoenolpyruvate + H2O = 3-deoxy-alpha-D-manno-2-octulosonate-8-phosphate + phosphate [RHEA:14053]
